One subsystem of EMBL GEMs Granulicella rosea DSM 18704, a genome-scale metabolic model of Granulicella rosea DSM 18704: 3 reactions and 4 genes.
The model file names no subsystems; reactions are grouped by the subsystem or pathway that their identifiers have in BiGG, VMH, KEGG or MetaCyc, so a group may be only a fragment of its pathway.

reaction | equation | compartment | EC | gene rule | PMID
Phosphoribosylformylglycinamidine synthase | ATP + N2-Formyl-N1-(5-phospho-D-ribosyl)glycinamide + L-Glutamine + H2O -> ADP + 2-(Formamido)-N1-(5-phospho-D-ribosyl)acetamidine + L-Glutamate + 2 H+ + Phosphate | cytosol | 6.3.5.3 | WP_089408069.1 and WP_089409800.1 and WP_089410271.1 | -
Phosphoribosylaminoimidazole synthetase | ATP + 2-(Formamido)-N1-(5-phospho-D-ribosyl)acetamidine -> ADP + 5-amino-1-(5-phospho-D-ribosyl)imidazole + H+ + Phosphate | cytosol | 6.3.3.1 | WP_089409784.1 | -
Uricase | 2 H2O + O2 + Urate -> Allantoin + CO2 + Hydrogen peroxide | cytosol | 1.7.3.3 | - | -

Subsystem: Nucleotides and nucleic acids